DNA replication - Spiroplasma apis
KEGG pathway sapi03030
Organism: Spiroplasma apis (Prokaryotes > Bacteria > Mycoplasmatota > Spiroplasma)
The steps and any description are KEGG's general ones. This genome's genes are matched to them by orthology.
Class: Genetic Information Processing > Replication and repair

A complex network of interacting proteins and enzymes is required for DNA replication. Generally, DNA replication follows a multistep enzymatic pathway. At the DNA replication fork, a DNA helicase (DnaB or MCM complex) precedes the DNA synthetic machinery and unwinds the duplex parental DNA in cooperation with the SSB or RPA. On the leading strand, replication occurs continuously in a 5 to 3 direction, whereas on the lagging strand, DNA replication occurs discontinuously by synthesis and joining of short Okazaki fragments. In prokaryotes, the leading strand replication apparatus consists of a DNA polymerase (pol III core), a sliding clamp (beta), and a clamp loader (gamma delta complex). The DNA primase (DnaG) is needed to form RNA primers. Normally, during replication of the lagging-strand DNA template, an RNA primer is removed either by an RNase H or by the 5 to 3 exonuclease activity of DNA pol I, and the DNA ligase joins the Okazaki fragments. In eukaryotes, three DNA polymerases (alpha, delta, and epsilon) have been identified. DNA primase forms a permanent complex with DNA polymerase alpha. PCNA and RFC function as a clamp and a clamp loader. FEN 1 and RNase H1 remove the RNA from the Okazaki fragments and DNA ligase I joins the DNA.

## Genes
dnaE (SAPIS_v1c08570): DNA polymerase III subunit alpha [K02337; EC 2.7.7.7]
polC (SAPIS_v1c07070): DNA polymerase III subunit alpha (PolC) [K03763; EC 2.7.7.7]
dnaX (SAPIS_v1c00080): DNA polymerase III subunits gamma and tau [K02343; EC 2.7.7.7]
holB (SAPIS_v1c00110): DNA polymerase III subunit delta' [K02341; EC 2.7.7.7]
holA (SAPIS_v1c06000): DNA polymerase III subunit delta [K02340; EC 2.7.7.7]
dnaN (SAPIS_v1c00020): DNA polymerase III subunit beta [K02338; EC 2.7.7.7]
dnaC (SAPIS_v1c00260): replicative DNA helicase [K02314; EC 5.6.2.3]
dnaG (SAPIS_v1c06930): DNA primase [K02316; EC 2.7.7.101]
ssbA (SAPIS_v1c00230): single-strand DNA-binding protein [K03111]
SAPIS_v1c03260: single-stranded DNA-binding protein [K03111]
rnhB (SAPIS_v1c03220): ribonuclease HII [K03470; EC 3.1.26.4]
rnhC (SAPIS_v1c07270): ribonuclease HIII [K03471; EC 3.1.26.4]
polA2 (SAPIS_v1c08560): DNA polymerase I [K02335; EC 2.7.7.7]
ligA (SAPIS_v1c01090): NAD-dependent DNA ligase [K01972; EC 6.5.1.2]
